Organism: Aegilops tauschii
Source: MapMan bin assignment (PLAZA 5.0)

Genes assigned to this bin (2):
- AET7Gv20819400
- AET2Gv20271300

MapMan bin: RNA biosynthesis > transcriptional regulation > transcription factor (HUA2)
Identifier: 15.5.47
Parent bin: RNA biosynthesis > transcriptional regulation
